ammonium transport

Organism: Oryza sativa japonica
Source: OryzaCyc PMN 17 (computationally predicted pathway/genome database)

Reaction steps:
1. ammonium [out] => ammonium [in]
   enzyme: ammonium transporter, encoded by AMT2.1 (Os05g0468700); evidence: PMID 12232018, 14701935, 17026539, 12610225. Note: Physiological studies have shown that plants have two types of ammonium transporters, optimized for high and low affinity transporters (named HAT and LAT, respectively) [PMID 12232018]. The expression of these tansporters in shoots and roots indicate that they could be involved in intracellular transport within the plant in addition to transporting ammonium from the soil across the root plasma membrane [PMID 14701935]. The transporters are transmembrane proteins, and belong to the ammonium transporter/methylamine permease/rhesus (AMT/MEP/Rh) protein family, which is present in all organisms [PMID 17026539]. A cDNA clone of the AMT2.1 gene was isolated from Oryza sativa leaf blades. The cDNA was expressed in an ammonium-uptake-defective yeast mutant, and restored ammonium uptake, confirming that the gene encodes a functional ammonium transporter. The gene is constitutively expressed in both roots and shoots of the Oryza sativa plants, irrespective of the supply of inorganic nitrogen supply [PMID 12610225].
   enzyme: ammonium transporter, encoded by AMT2.2 (Os01g0870300); evidence: PMID 12232018, 14701935, 17026539, 12610225. Note: Physiological studies have shown that plants have two types of ammonium transporters, optimized for high and low affinity transporters (named HAT and LAT, respectively) [PMID 12232018]. The expression of these tansporters in shoots and roots indicate that they could be involved in intracellular transport within the plant in addition to transporting ammonium from the soil across the root plasma membrane [PMID 14701935]. The transporters are transmembrane proteins, and belong to the ammonium transporter/methylamine permease/rhesus (AMT/MEP/Rh) protein family, which is present in all organisms [PMID 17026539]. A cDNA clone of the AMT2.2 gene was isolated from Oryza sativa leaf blades. The cDNA was expressed in an ammonium-uptake-defective yeast mutant, restoring ammonium uptake and confirming that it encodes a functional ammonium transporter. The gene is constitutively expressed in both roots and shoots of the Oryza sativa plants, irrespective of the supply of inorganic nitrogen supply [PMID 12610225].

Genes (2): AMT2.1, AMT2.2

Identifier: PWY-5986
Pathway class: Nitrogen Compound Metabolism; Transport
References: PMID 17026539, 1261225, 14701935

Summary:
Ammonium transport is necessary to transport ammonium from the soil into the root plasma. They play a role in making available ammonium for several metabolic processes, like the conversion of glycine to serine in the photorespiratory nitrogen cycle, deamination of pheylalanine, and degradation of amino acids. The protonated form of ammonium is the one that is available from the soil. It is common in the cytosol, mitochondria, vacoules and in the phloem and xylem of plants. Physiological studies have shown that there are two types of ammonium transporters, HAT and LAT i.e high and low affinity transporters in plants [PMID 1261225]. The expression of these transporters in shoots and roots indicate that they could be involved in intracellular transport within the plant in addition to transporting ammonium from the soil across the root plasma membrane [PMID 14701935]. These are transmembrane proteins belonging to ammonium transporter/methylamine permease/rhesus (AMT/MEP/Rh) protein family, present in all organisms [PMID 17026539].
